MapMan bin: Amino acid metabolism > biosynthesis > shikimate family > shikimate pathway > 3-deoxy-D-arabino-heptulosonate 7-phosphate (DAHP) synthase
Species: Setaria viridis
Database: MapMan bin assignment (PLAZA 5.0)
Identifier: 4.1.5.1.1
Parent bin: Amino acid metabolism > biosynthesis > shikimate family > shikimate pathway

Genes assigned to this bin (4):
LOC117839542, LOC117844786, LOC117861454, Sevir.9G324001
